Lipopolysaccharide biosynthesis in Chryseobacterium manosquense

Class: Bacterial outer membrane biogenesis. Proteins placed by automatic annotation (unreviewed entries).

Member: 3-deoxy-8-phosphooctulonate synthase (EC 2.5.1.55). Genes: kdsA (H0S70_03500, A0A7H1DYK0)
  D-arabinose 5-phosphate + phosphoenolpyruvate + H2O = 3-deoxy-alpha-D-manno-2-octulosonate-8-phosphate + phosphate [RHEA:14053]
